# External stimuli response > gravity > sensing and signalling > regulatory protein factor (RLD)

Organism: Olea europaea
Source: MapMan bin assignment (PLAZA 5.0)

Genes assigned to this bin (3):
- Oeu046023.1
- Oeu009861.2
- Oeu009860.1

Identifier: 26.3.1.3
Parent bin: External stimuli response > gravity > sensing and signalling
